5-phospho-alpha-D-ribose 1-diphosphate biosynthesis in Poecilia reticulata

Class: Metabolic intermediate biosynthesis. Proteins placed by automatic annotation (unreviewed entries).

Other members. Genes: ENSPREG00000007387.1 (A0A3P9NMP0)
